Purine nucleoside salvage in Mycolicibacterium holsaticum

Class: Purine metabolism. Proteins placed by automatic annotation (unreviewed entries).

Member: purine-nucleoside phosphorylase (EC 2.4.2.1). Genes: BHQ17_03280 (A0A1E3S1C8)
  a purine 2'-deoxy-D-ribonucleoside + phosphate = a purine nucleobase + 2-deoxy-alpha-D-ribose 1-phosphate [RHEA:36431]
